Sulfate assimilation in Myotis brandtii

Class: Sulfur metabolism. Proteins placed by automatic annotation (unreviewed entries).

Member: sulfate adenylyltransferase (EC 2.7.7.4); adenylyl-sulfate kinase (EC 2.7.1.25). Genes: D623_10030602 (S7PL29)
  sulfate + ATP + H(+) = adenosine 5'-phosphosulfate + diphosphate [RHEA:18133]
  adenosine 5'-phosphosulfate + ATP = 3'-phosphoadenylyl sulfate + ADP + H(+) [RHEA:24152]
Other members. Genes: D623_10028826 (S7N952)
